# Fatty acid degradation - Nocardioides coralli
KEGG pathway ncq00071
Organism: Nocardioides coralli (Prokaryotes > Bacteria > Actinomycetota > Nocardioides)
Derived from the reference map by orthology, which does not show that the pathway is active here.
Class: Metabolism > Lipid metabolism

beta-Oxidation (module M00087, partly present):
1) Palmitoyl-CoA => trans-Hexadec-2-enoyl-CoA. Palmitoyl-CoA + FAD <=> trans-Hexadec-2-enoyl-CoA + FADH2 (R01279, EC 1.3.3.6, 1.3.8.7, 1.3.8.8). Catalysed by acyl-CoA oxidase: K6T13_01435; acyl-CoA dehydrogenase: K6T13_08880, K6T13_16540, K6T13_16610; long-chain-acyl-CoA dehydrogenase: K6T13_04040, K6T13_09655.
2) trans-Hexadec-2-enoyl-CoA <=> (S)-3-Hydroxyhexadecanoyl-CoA. (S)-3-Hydroxyhexadecanoyl-CoA <=> trans-Hexadec-2-enoyl-CoA + H2O (R04738, EC 4.2.1.17). Catalysed by enoyl-CoA hydratase: K6T13_05310, K6T13_06050; 3-hydroxyacyl-CoA dehydrogenase / enoyl-CoA hydratase / 3-hydroxybutyryl-CoA epimerase: K6T13_16635.
3) (S)-3-Hydroxyhexadecanoyl-CoA <=> 3-Oxopalmitoyl-CoA. (S)-3-Hydroxyhexadecanoyl-CoA + NAD+ <=> 3-Oxopalmitoyl-CoA + NADH + H+ (R04737, EC 1.1.1.35). Catalysed by 3-hydroxyacyl-CoA dehydrogenase / enoyl-CoA hydratase / 3-hydroxybutyryl-CoA epimerase: K6T13_16635.
4) 3-Oxopalmitoyl-CoA <=> Tetradecanoyl-CoA + Acetyl-CoA. Reaction R03991. No gene is listed for this step.
5) Tetradecanoyl-CoA => trans-Tetradec-2-enoyl-CoA. Tetradecanoyl-CoA + FAD <=> trans-Tetradec-2-enoyl-CoA + FADH2 (R03990, EC 1.3.3.6, 1.3.8.7, 1.3.8.8). Catalysed by acyl-CoA oxidase: K6T13_01435; acyl-CoA dehydrogenase: K6T13_08880, K6T13_16540, K6T13_16610; long-chain-acyl-CoA dehydrogenase: K6T13_04040, K6T13_09655.
6) trans-Tetradec-2-enoyl-CoA <=> (S)-3-Hydroxytetradecanoyl-CoA. (S)-3-Hydroxytetradecanoyl-CoA <=> trans-Tetradec-2-enoyl-CoA + H2O (R04740, EC 4.2.1.17). Catalysed by enoyl-CoA hydratase: K6T13_05310, K6T13_06050; 3-hydroxyacyl-CoA dehydrogenase / enoyl-CoA hydratase / 3-hydroxybutyryl-CoA epimerase: K6T13_16635.
7) (S)-3-Hydroxytetradecanoyl-CoA <=> 3-Oxotetradecanoyl-CoA. (S)-3-Hydroxytetradecanoyl-CoA + NAD+ <=> 3-Oxotetradecanoyl-CoA + NADH (R04739, EC 1.1.1.35). Catalysed by 3-hydroxyacyl-CoA dehydrogenase / enoyl-CoA hydratase / 3-hydroxybutyryl-CoA epimerase: K6T13_16635.
8) 3-Oxotetradecanoyl-CoA <=> Lauroyl-CoA + Acetyl-CoA. Reaction R03858. No gene is listed for this step.
9) Lauroyl-CoA => 2-trans-Dodecenoyl-CoA. Lauroyl-CoA + FAD <=> 2-trans-Dodecenoyl-CoA + FADH2 (R03857, EC 1.3.3.6, 1.3.8.7, 1.3.8.8). Catalysed by acyl-CoA oxidase: K6T13_01435; acyl-CoA dehydrogenase: K6T13_08880, K6T13_16540, K6T13_16610; long-chain-acyl-CoA dehydrogenase: K6T13_04040, K6T13_09655.
10) 2-trans-Dodecenoyl-CoA <=> (S)-3-Hydroxydodecanoyl-CoA. (S)-3-Hydroxydodecanoyl-CoA <=> 2-trans-Dodecenoyl-CoA + H2O (R04170, EC 4.2.1.17). Catalysed by enoyl-CoA hydratase: K6T13_05310, K6T13_06050; 3-hydroxyacyl-CoA dehydrogenase / enoyl-CoA hydratase / 3-hydroxybutyryl-CoA epimerase: K6T13_16635.
11) (S)-3-Hydroxydodecanoyl-CoA <=> 3-Oxododecanoyl-CoA. (S)-3-Hydroxydodecanoyl-CoA + NAD+ <=> 3-Oxododecanoyl-CoA + NADH + H+ (R04741, EC 1.1.1.35). Catalysed by 3-hydroxyacyl-CoA dehydrogenase / enoyl-CoA hydratase / 3-hydroxybutyryl-CoA epimerase: K6T13_16635.
12) 3-Oxododecanoyl-CoA <=> Decanoyl-CoA + Acetyl-CoA. Reaction R04742. No gene is listed for this step.
13) Decanoyl-CoA => trans-Dec-2-enoyl-CoA. Decanoyl-CoA + FAD <=> trans-Dec-2-enoyl-CoA + FADH2 (R04754, EC 1.3.3.6, 1.3.8.7, 1.3.8.8). Catalysed by acyl-CoA oxidase: K6T13_01435; acyl-CoA dehydrogenase: K6T13_08880, K6T13_16540, K6T13_16610; long-chain-acyl-CoA dehydrogenase: K6T13_04040, K6T13_09655.
14) trans-Dec-2-enoyl-CoA <=> (S)-Hydroxydecanoyl-CoA. (S)-Hydroxydecanoyl-CoA <=> trans-Dec-2-enoyl-CoA + H2O (R04744, EC 4.2.1.17). Catalysed by enoyl-CoA hydratase: K6T13_05310, K6T13_06050; 3-hydroxyacyl-CoA dehydrogenase / enoyl-CoA hydratase / 3-hydroxybutyryl-CoA epimerase: K6T13_16635.
15) (S)-Hydroxydecanoyl-CoA <=> 3-Oxodecanoyl-CoA. Reaction R04743. No gene is listed for this step.
16) 3-Oxodecanoyl-CoA <=> Octanoyl-CoA + Acetyl-CoA. Reaction R03778. No gene is listed for this step.
17) Octanoyl-CoA => trans-Oct-2-enoyl-CoA. Octanoyl-CoA + FAD <=> trans-Oct-2-enoyl-CoA + FADH2 (R03777, EC 1.3.3.6, 1.3.8.7, 1.3.8.8). Catalysed by acyl-CoA oxidase: K6T13_01435; acyl-CoA dehydrogenase: K6T13_08880, K6T13_16540, K6T13_16610; long-chain-acyl-CoA dehydrogenase: K6T13_04040, K6T13_09655.
18) trans-Oct-2-enoyl-CoA <=> (S)-3-Hydroxyoctanoyl-CoA. (S)-3-Hydroxyoctanoyl-CoA <=> trans-Oct-2-enoyl-CoA + H2O (R04746, EC 4.2.1.17). Catalysed by enoyl-CoA hydratase: K6T13_05310, K6T13_06050; 3-hydroxyacyl-CoA dehydrogenase / enoyl-CoA hydratase / 3-hydroxybutyryl-CoA epimerase: K6T13_16635.
19) (S)-3-Hydroxyoctanoyl-CoA <=> 3-Oxooctanoyl-CoA. (S)-3-Hydroxyoctanoyl-CoA + NAD+ <=> 3-Oxooctanoyl-CoA + NADH + H+ (R04745, EC 1.1.1.35). Catalysed by 3-hydroxyacyl-CoA dehydrogenase / enoyl-CoA hydratase / 3-hydroxybutyryl-CoA epimerase: K6T13_16635.
20) 3-Oxooctanoyl-CoA <=> Hexanoyl-CoA + Acetyl-CoA. Reaction R04747. No gene is listed for this step.
21) Hexanoyl-CoA => trans-Hex-2-enoyl-CoA. Hexanoyl-CoA + FAD <=> trans-Hex-2-enoyl-CoA + FADH2 (R04751, EC 1.3.3.6, 1.3.8.7, 1.3.8.8). Catalysed by acyl-CoA oxidase: K6T13_01435; acyl-CoA dehydrogenase: K6T13_08880, K6T13_16540, K6T13_16610; long-chain-acyl-CoA dehydrogenase: K6T13_04040, K6T13_09655.
22) trans-Hex-2-enoyl-CoA <=> (S)-Hydroxyhexanoyl-CoA. (S)-Hydroxyhexanoyl-CoA <=> trans-Hex-2-enoyl-CoA + H2O (R04749, EC 4.2.1.17). Catalysed by enoyl-CoA hydratase: K6T13_05310, K6T13_06050; 3-hydroxyacyl-CoA dehydrogenase / enoyl-CoA hydratase / 3-hydroxybutyryl-CoA epimerase: K6T13_16635.
23) (S)-Hydroxyhexanoyl-CoA <=> 3-Oxohexanoyl-CoA. (S)-Hydroxyhexanoyl-CoA + NAD+ <=> 3-Oxohexanoyl-CoA + NADH + H+ (R04748, EC 1.1.1.35). Catalysed by 3-hydroxyacyl-CoA dehydrogenase / enoyl-CoA hydratase / 3-hydroxybutyryl-CoA epimerase: K6T13_16635.
24) 3-Oxohexanoyl-CoA <=> Butanoyl-CoA + Acetyl-CoA. Acetyl-CoA + Butanoyl-CoA <=> CoA + 3-Oxohexanoyl-CoA (R01177, EC 2.3.1.9). Catalysed by acetyl-CoA C-acetyltransferase: K6T13_02635, K6T13_05965, K6T13_08300, K6T13_12585, K6T13_16640.
25) Butanoyl-CoA => Crotonoyl-CoA. Butanoyl-CoA + FAD <=> FADH2 + Crotonoyl-CoA (R01175, EC 1.3.3.6, 1.3.8.7). Catalysed by acyl-CoA oxidase: K6T13_01435; acyl-CoA dehydrogenase: K6T13_08880, K6T13_16540, K6T13_16610.
26) Crotonoyl-CoA <=> (S)-3-Hydroxybutanoyl-CoA. (S)-3-Hydroxybutanoyl-CoA <=> Crotonoyl-CoA + H2O (R03026, EC 4.2.1.17). Catalysed by enoyl-CoA hydratase: K6T13_05310, K6T13_06050; 3-hydroxyacyl-CoA dehydrogenase / enoyl-CoA hydratase / 3-hydroxybutyryl-CoA epimerase: K6T13_16635.
27) (S)-3-Hydroxybutanoyl-CoA <=> Acetoacetyl-CoA. (S)-3-Hydroxybutanoyl-CoA + NAD+ <=> Acetoacetyl-CoA + NADH + H+ (R01975, EC 1.1.1.35). Catalysed by 3-hydroxyacyl-CoA dehydrogenase / enoyl-CoA hydratase / 3-hydroxybutyryl-CoA epimerase: K6T13_16635.
28) Acetoacetyl-CoA <=> Acetyl-CoA. 2 Acetyl-CoA <=> CoA + Acetoacetyl-CoA (R00238, EC 2.3.1.9). Catalysed by acetyl-CoA C-acetyltransferase: K6T13_02635, K6T13_05965, K6T13_08300, K6T13_12585, K6T13_16640.

Further reactions:
Hexadecanoic acid <=> Palmitoyl-CoA. ATP + Hexadecanoic acid + CoA <=> AMP + Palmitoyl-CoA + Diphosphate (R01280, EC 6.2.1.3). Catalysed by long-chain-fatty-acid---CoA ligase: K6T13_01725, K6T13_06185, K6T13_10930, K6T13_15615.
(S)-3-Hydroxybutanoyl-CoA <=> (R)-3-Hydroxybutanoyl-CoA (R03276, EC 5.1.2.3). Catalysed by 3-hydroxyacyl-CoA dehydrogenase / enoyl-CoA hydratase / 3-hydroxybutyryl-CoA epimerase: K6T13_16635.
Glutaryl-CoA => Crotonoyl-CoA. Glutaryl-CoA + FAD <=> FADH2 + Crotonoyl-CoA + CO2 (R02487, EC 1.3.8.6). Catalysed by glutaryl-CoA dehydrogenase: K6T13_01065.
Aldehyde <=> Fatty acid. Aldehyde + NAD+ + H2O <=> Fatty acid + NADH + H+ (R00631, EC 1.2.1.3). Catalysed by aldehyde dehydrogenase (NAD+): K6T13_04415.
Fatty acid => omega-Hydroxy fatty acid. Fatty acid + Oxygen + 2 Reduced rubredoxin + 2 H+ <=> omega-Hydroxy fatty acid + 2 Oxidized rubredoxin + H2O (R01347, EC 1.14.15.3). Catalysed by alkane 1-monooxygenase: K6T13_00310.
Oxidized rubredoxin => Reduced rubredoxin. 2 Reduced rubredoxin + NAD+ + H+ <=> 2 Oxidized rubredoxin + NADH (R02000, EC 1.18.1.3). Catalysed by 3-phenylpropionate/trans-cinnamate dioxygenase ferredoxin reductase component: K6T13_09675, K6T13_10850.
Reduced rubredoxin + Alkane => Primary alcohol + Oxidized rubredoxin. Alkane + 2 Reduced rubredoxin + Oxygen + 2 H+ <=> 2 Oxidized rubredoxin + Primary alcohol + H2O (R02281, EC 1.14.15.3). Catalysed by alkane 1-monooxygenase: K6T13_00310.

Modules complete in this genome:
beta-Oxidation, acyl-CoA synthesis (M00086)
